glucosinolate biosynthesis from phenylalanine

Organism: Zea mays Ki3
Source: MaizeGDB_E2P2_Ki3 E2P2 pathway table (computationally predicted pathway/genome database)

Identifier: PWY-2821
Pathway class: Glucosinolate Biosynthesis
Evidence in the reference record: experimental
References: PMID 12049923, 15358770, 14871316, 19483696, 10799553, 11553739, 12060294

Summary (from the reference record of this pathway):
Glucosinolates are nitrogen and sulfur containing secondary metabolites found mainly in the order Capparales, which includes crop plants such as oilseed rape, and the model plant Arabidopsis of the Brassicaceae family. Glucosinolates play an important role in plant defense. They also give the typical sharp taste and odor to many members of the Brassicaceae family such as mustard. Glucosinolates are derived from amino acids including methionine, phenylalanine and tyrosine, and tryptophan, and are grouped into aliphatic, aromatic, and indolic glucosinolates, respectively. Most of our knowledge on glucosinolate metabolism came from studies in Arabidopsis. Arabidopsis accumulates over 30 different glucosinolates, of which the majority are aliphatic glucosinolates derived from chain elongated methionine (range from homomethionine to hexahomomethionine). The profile of these glucosinolates varies a lot among Arabidopsis ecotypes, a result of allelic variation of the genes involved in glucosinolate biosynthesis. The conversion of aldoxime to thiohydroximate in glucosinolate biosynthesis involves the incorporation of reduced sulfur. Cysteine was previously suggested to be the sulfur-donor. Recent evidence indicates, however, glutathione is more likely to be the sulfur-donating molecule [PMID 19483696].

Steps:
1. L-phenylalanine + dioxygen + a reduced [NADPH-hemoprotein reductase] => N-hydroxy-L-phenylalanine + an oxidized [NADPH-hemoprotein reductase] + H2O + H+ (RXN-12066)
   no enzyme is linked to this step in the database
2. N-hydroxy-L-phenylalanine + dioxygen + a reduced [NADPH-hemoprotein reductase] => N,N-dihydroxy-L-phenylalanine + an oxidized [NADPH-hemoprotein reductase] + H2O (RXN-12067)
   no enzyme is linked to this step in the database
3. H+ + N,N-dihydroxy-L-phenylalanine => (E)-phenylacetaldoxime + CO2 + H2O (RXN-12068)
   no enzyme is linked to this step in the database
4. (E)-phenylacetaldoxime + dioxygen + a reduced [NADPH-hemoprotein reductase] => 1-aci-nitro-2-ethylbenzene + an oxidized [NADPH-hemoprotein reductase] + H2O (EC 1.-.-.-; RXN-11412)
   no enzyme is linked to this step in the database
5. 1-aci-nitro-2-ethylbenzene + glutathione => (Z)-1-(glutathione-S-yl)-2-phenyl-acetohydroximate + H2O (RXN-11420; spontaneous)
6. (Z)-1-(glutathione-S-yl)-2-phenyl-acetohydroximate + H2O => (Z)-1-(glycylcystein-S-yl)-2-phenyl-acetohydroximate + L-glutamate (EC 3.4.19; RXN-11428)
   enzyme: enzyme, encoded by Zm00029ab010050, Zm00029ab054940, Zm00029ab102620, Zm00029ab214030, Zm00029ab224680
7. (Z)-1-(glycylcystein-S-yl)-2-phenyl-acetohydroximate + H2O => H+ + (Z)-2-phenyl-1-thioacetohydroximate + L-seryl-glycine (EC 4.4.1; RXN-11436)
   no enzyme is linked to this step in the database
8. UDP-α-D-glucose + (Z)-2-phenyl-1-thioacetohydroximate => desulfoglucotropeolin + UDP (EC 2.4.1.195; 2.4.1.195-RXN)
   no enzyme is linked to this step in the database
9. desulfoglucotropeolin + 3'-phosphoadenylyl-sulfate => adenosine 3',5'-bisphosphate + H+ + glucotropeolin (EC 2.8.2.24; RXN-4606)
   enzyme: aromatic desulfoglucosinolate sulfotransferase, encoded by Zm00029ab054680

Genes (6): Zm00029ab010050, Zm00029ab054940, Zm00029ab102620, Zm00029ab214030, Zm00029ab224680, Zm00029ab054680
